A KEGG organism pathway
Organism: Thioclava electrotropha (Prokaryotes > Bacteria > Alphaproteobacteria > Thioclava)
Genes are placed on KEGG's reference pathway by orthology. The organism may not use every step.

Reaction sequence 1:
Step 1: UDP-glucose => UDP-glucuronate. UDP-glucose + H2O + 2 NAD+ <=> UDP-glucuronate + 2 NADH + 2 H+ (R00286, EC 1.1.1.22). Catalysed by UDPglucose 6-dehydrogenase: AKL02_014900.
Step 2: UDP-glucuronate <=> UDP-D-galacturonate (R01385, EC 5.1.3.6). Catalysed by UDP-glucuronate 4-epimerase: AKL02_002750.

Further reactions:
- D-Glucuronolactone <=> D-Glucarate. D-Glucuronolactone + NAD+ + 2 H2O <=> D-Glucarate + NADH + H+ (R02957, EC 1.2.1.3). Catalysed by aldehyde dehydrogenase (NAD+): AKL02_001860, AKL02_006145, AKL02_014110, AKL02_018940.
- 2,5-Dioxopentanoate <=> 2-Oxoglutarate. 2,5-Dioxopentanoate + NADP+ + H2O <=> 2-Oxoglutarate + NADPH + H+ (R00264, EC 1.2.1.26, 1.2.1.3). Catalysed by aldehyde dehydrogenase (NAD+): AKL02_001860, AKL02_006145, AKL02_014110, AKL02_018940; 2,5-dioxopentanoate dehydrogenase: AKL02_003685, AKL02_014735.
- L-Arabinose <=> L-Arabinono-1,4-lactone. L-Arabinose + NAD+ <=> L-Arabinono-1,4-lactone + NADH + H+ (R01757, EC 1.1.1.376). Catalysed by L-arabinose 1-dehydrogenase: AKL02_004470.
- L-Arabinonate <=> 2-Dehydro-3-deoxy-L-arabinonate. L-Arabinonate <=> 2-Dehydro-3-deoxy-L-arabinonate + H2O (R02522, EC 4.2.1.25). Catalysed by L-arabonate dehydrase: AKL02_014745.
- L-Arabinose <=> L-Arabinono-1,4-lactone. L-Arabinose + NADP+ <=> L-Arabinono-1,4-lactone + NADPH + H+ (R10787, EC 1.1.1.376). Catalysed by L-arabinose 1-dehydrogenase: AKL02_004470.

The pathway described above: Ascorbate and aldarate metabolism - Thioclava electrotropha
KEGG pathway tec00053
Class: Metabolism > Carbohydrate metabolism

Modules complete in this genome:
- UDP-GlcA/GalA biosynthesis, UDP-Glc => UDP-GlcA => UDP-GalA (M00999)
